Pathway: Folate transport and metabolism - Bacillus paramobilis
KEGG pathway bpam04981
Organism: Bacillus paramobilis (Prokaryotes > Bacteria > Bacilli > Bacillus)
The steps and any description are KEGG's general ones. This genome's genes are matched to them by orthology.
Only part of this genome's gene assignments is listed here.
Class: Organismal Systems > Digestive system

## Genes
metH (AABL52_06170): 5-methyltetrahydrofolate--homocysteine methyltransferase [K00548; EC 2.1.1.13]
glyA (AABL52_00955): glycine hydroxymethyltransferase [K00600; EC 2.1.2.1]
